Type V secretion system in Owenweeksia hongkongensis DSM 17368

Genome GCF_000236705.1 (Bacteroidota); 1 of 4 orthologous groups present.

- TamB, Autotransporter translocation and assembly protein TamB (COG2911): OWEHO_RS03550 (WP_014201095.1, 1467 aa), OWEHO_RS10355 (WP_014202422.1, 1657 aa)
Not found in this genome: FhaC (COG2831), Hia (COG5295), EstA (COG5571)
